Phosphatidylglycerol biosynthesis in Lachancea thermotolerans CBS 6340

Class: Phospholipid metabolism. Proteins placed by automatic annotation (unreviewed entries).

Sub-pathway: phosphatidylglycerol from CDP-diacylglycerol
Step 1 of 2: CDP-diacylglycerol--glycerol-3-phosphate 1-phosphatidyltransferase (EC 2.7.8.5). Genes: KLTH0H12430g (C5E3D3)
  a CDP-1,2-diacyl-sn-glycerol + sn-glycerol 3-phosphate = a 1,2-diacyl-sn-glycero-3-phospho-(1'-sn-glycero-3'-phosphate) + CMP + H(+) [RHEA:12593]
